Organism: Aquabacterium commune. Proteins placed by automatic annotation (unreviewed entries).

Member: lipid IVA 3-deoxy-D-manno-octulosonic acid transferase (EC 2.4.99.12). Genes: EV672_101237 (A0A4R6RN19)
  lipid IVA (E. coli) + CMP-3-deoxy-beta-D-manno-octulosonate = alpha-Kdo-(2->6)-lipid IVA (E. coli) + CMP + H(+) [RHEA:28066]

Pathway: LPS core biosynthesis (bacterial outer membrane biogenesis) in Aquabacterium commune.
